MapMan bin: Cell cycle organisation > mitosis and meiosis > chromatin condensation > condensin I complex > component CAP-D2A
Species: Calamus simplicifolius
Database: MapMan bin assignment (PLAZA 5.0)
Identifier: 13.3.1.2.1
Parent bin: Cell cycle organisation > mitosis and meiosis > chromatin condensation > condensin I complex

Genes assigned to this bin (1):
- CALSI_Maker00038988
